Organism: Oryza brachyantha
Source: MapMan bin assignment (PLAZA 5.0)

Plastidial mRNA chaperone (2):
- LOC102723056 (protein PIGMENT DEFECTIVE 338, chloroplastic-like)
- OB01G30740

Plastidial mRNA factor (1):
LOC102718233

Plastidial mRNA factor (1):
- OB05G19960

Plastidial mRNA factor (2):
OB05G18690, OB07G26300

Plastidial transcript stability factor (2):
OB11G10020, OB12G10190

Plastidial transcript stability factor (1):
- LOC102703110 (protein high chlorophyll fluorescent 107)

Plastidial factor (1):
- LOC102714207 (pentatricopeptide repeat-containing protein At3g59040)

Mitochondrial transcript stability factor (1):
- OB04G24130

Plastidial rRNA factor (1):
- OB03G48570

Plastidial factor (1):
- LOC102700876 (pentatricopeptide repeat-containing protein ATP4 homolog, chloroplastic)

MapMan bin: RNA processing > organelle machinery > post-transcriptional gene expression regulation
Identifier: 16.11.5
Parent bin: RNA processing > organelle machinery
Child terms with annotated genes: RNA processing > organelle machinery > post-transcriptional gene expression regulation > plastidial mRNA chaperone (RLSB/BSF) (2); RNA processing > organelle machinery > post-transcriptional gene expression regulation > plastidial mRNA processing factor (SOT5) (1); RNA processing > organelle machinery > post-transcriptional gene expression regulation > plastidial mRNA processing factor (DG1) (1); RNA processing > organelle machinery > post-transcriptional gene expression regulation > plastidial mRNA processing factor (PPR10) (2); RNA processing > organelle machinery > post-transcriptional gene expression regulation > plastidial transcript stability factor (HCF152) (2); RNA processing > organelle machinery > post-transcriptional gene expression regulation > plastidial transcript stability factor (HCF107) (1); RNA processing > organelle machinery > post-transcriptional gene expression regulation > plastidial RNA processing factor (PPR287) (1); RNA processing > organelle machinery > post-transcriptional gene expression regulation > mitochondrial transcript stability factor (MTSF1) (1); RNA processing > organelle machinery > post-transcriptional gene expression regulation > plastidial rRNA processing factor (SOT1) (1); RNA processing > organelle machinery > post-transcriptional gene expression regulation > plastidial RNA processing factor (SVR7) (1)
